EMBL GEMs Planomicrobium glaciei CGMCC 1 6846: Exchange and demand reactions
Organism: Planomicrobium glaciei CGMCC 1 6846
176 reactions.

Boundary reactions, extracellular space, both ways: (R)-Propane-1,2-diol; D-Glucose; H2O; 2',3'-Cyclic AMP; 2',3'-Cyclic CMP; 2',3'-Cyclic GMP; 2',3'-Cyclic UMP; 2-Dehydro-D-gluconate; H+; 2-Phosphoglycolate; L-Leucine; 3'-AMP; 3'-cmp; 3'-GMP; 3 Hydroxyphenylacetic acid; 3-Methylbutanoic acid; L-alanine-D-glutamate-meso-2,6-diaminoheptanedioate; 3'-UMP; L-Alanine; Chloride; 5-Methylthio-D-ribose; L-Arabinose; L Arabinitol; Acetaldehyde; Choline; N-Acetylmuramate; Phosphate; Riboflavin; Adenosine; Inosine; Ammonium; 2-Oxoglutarate; L-Malate; D-Alanyl-D-alanine; L-Asparagine; D-Alanine; L-Glutamine; Glycine; L-Serine; L-Threonine; L-Arginine; Allantoin; Cys-Gly; Maltose; N-Acetyl-D-glucosamine(anhydrous)N-Acetylmuramic acid; D Arabinose; Fe3+; L-Lysine; L-Aspartate; Potassium; L-Proline; R R 2 3 Butanediol; Butanesulfonate; Butyrate (n-C4:0); Benzyl alcohol; Benzoate; Calcium; 1,5-Diaminopentane; Choline sulfate; Citrate; Magnesium; Mn2+; Co2+; Zinc; Succinate; CO2; Cu2+; O2; L-Glutamate; Cytidine; Decanoate (n-C10:0); Deoxycytidine; 2-Dehydro-3-deoxy-D-gluconate; Dimethyl sulfide; Dimethyl sulfoxide; Deoxyribose; D-Serine; D-Galacturonate; Ethanolamine; Fe2+; D-Fructose; Fructoselysine; D-Fructuronate; Fumarate; D-Galactose; Galactitol; Reduced glutathione; D-Gluconate; D Gluconate; D-Glucuronate; Glycerol 3-phosphate; Glycine betaine; Glycolate; Glycerol; Guanosine; Oxidized glutathione; Hydrogen peroxide; Guanine; Hydrogen sulfide; 3-hydroxycinnamic acid; Protoheme; Hexanesulfonate; 4-Hydroxyphenylacetate; 3-(3-hydroxy-phenyl)propionate; Hypoxanthine; Hexanoate (n-C6:0); Taurine; Isocitrate; Indole 3 acetaldehyde; L-Idonate; L-Isoleucine; Myo-Inositol; Lactose; L-Lactate; D-Malate; Maltoheptaose; D-Mannose 1-phosphate; D-Mannose 6-phosphate; Two linked disacharide pentapeptide murein units (uncrosslinked, middle of chain); Two disacharide linked murein units, pentapeptide crosslinked tetrapeptide (A2pm->D-ala) (middle of chain); Two disacharide linked murein units, pentapeptide corsslinked tripeptide (A2pm->A2pm) (middle of chain); Three linked disacharide pentapeptide murein units (uncrosslinked, middle of chain); Three disacharide linked murein units (pentapeptide crosslinked tetrapeptide (A2pm->D-ala) tetrapeptide corsslinked tetrapeptide (A2pm->D-ala)) (middle of chain); Two disacharide linked murein units, tetrapeptide corsslinked tetrapeptide (A2pm->D-ala) (middle of chain); Three disacharide linked murein units (tetrapeptide crosslinked tetrapeptide (A2pm->D-ala) & tetrapeptide corsslinked tetrapeptide (A2pm->D-ala)) (middle of chain); Two linked disacharide pentapeptide and tetrapeptide murein units (uncrosslinked, middle of chain); Two linked disacharide tetrapeptide murein units (uncrosslinked, middle of chain); Two linked disacharide tetrapeptide and tripeptide murein units (uncrosslinked, middle of chain); Two linked disacharide pentapeptide and tripeptide murein units (uncrosslinked, middle of chain); L-Methionine; L Methionine S oxide; L methionine R oxide; D-Mannitol; Molybdate; Undecaprenyl-diphospho-N-acetylmuramoyl-(N-acetylglucosamine)-L-ala-D-glu-meso-2,6-diaminopimeloyl-D-ala-D-ala; Undecaprenyl diphosphate; Methanesulfonate; Nitrite; Nitric oxide; Uridine; Octanoate (n-C8:0); Phenylacetic acid; (R)-Pantothenate; L-Prolinylglycine; Putrescine; P-methyltoluene; Sulfate; Urate; L-Tryptophan; L-Valine.

Boundary reactions, extracellular space, both ways: Raffinose; Spermidine; Urea; D-Ribose; D-Sorbitol; Shikimate; Sulfite; Sulfur; Sucrose; L-tartrate; Thiamin; Thymidine; Thymine; Trehalose; Thiosulfate; Tetradecenoate (n-C14:1); Trithionate; Uracil; Xanthine; Xanthosine; Xylan (12 backbone units, 3 glcur side chain); Xylan (4 backbone units, 1 glcur side chain); Xylan (8 backbone units, 2 glcur side chain); D-Xylose.

Boundary reactions, cytosol, leaves the system: Bis-molybdopterin guanine dinucleotide; (2R,4S)-2-methyl-2,3,3,4-tetrahydroxytetrahydrofuran.